Organism: Rattus norvegicus (translated from human by orthology)
Evidence: text mining, prediction, high-throughput screens or automatic expansion of pathway diagrams; not curated as such by hand

Text-mined or predicted regulation:
Transcription factors without a cited paper, each regulates transcription of [this gene product]: A0A8I5ZMQ8, Mitf [PAZAR, ReMap, DoRothEA confidence B]; A6I0N3, Ascl1, Clock, Hsf1, Mbd2, Nr2f1 [ReMap, DoRothEA confidence D]; A6IHU9 [ARACNe-GTEx, PAZAR, DoRothEA confidence D]; Egr1, Esr1, Fos, Foxa1, Foxp1, Gata3, Hnf4a, Prdm14, Tal1, Tfap2c, Tp53, Zfp263 [PAZAR, DoRothEA confidence D]; Myc [ENCODE-proximal]

Target: Tafa5
Identifier: M0R7X9
Protein name: Chemokine-like protein TAFA-5